Protein biosynthesis > organelle machinery > mitochondrial ribosome biogenesis > small ribosomal subunit proteome > component mS23
Cucumis sativus, MapMan bin assignment (MapMan store resource 536)

Identifier: 17.6.1.3.21
Parent bin: Protein biosynthesis > organelle machinery > mitochondrial ribosome biogenesis > small ribosomal subunit proteome

Genes assigned to this bin (1):
- csav3_5g032960
